Organism: Lactococcus cremoris subsp. cremoris MG1363. Proteins placed by automatic annotation (unreviewed entries).

Sub-pathway: L-tryptophan from chorismate
Step 1 of 5: anthranilate synthase (EC 4.1.3.27). Genes: trpE (llmg_1030, A2RK15)
  chorismate + L-glutamine = anthranilate + pyruvate + L-glutamate + H(+) [RHEA:21732]
Step 3 of 5: phosphoribosylanthranilate isomerase (EC 5.3.1.24). Genes: trpF (llmg_1039, A2RK22)
  N-(5-phospho-beta-D-ribosyl)anthranilate = 1-(2-carboxyphenylamino)-1-deoxy-D-ribulose 5-phosphate [RHEA:21540]

Pathway: L-tryptophan biosynthesis (amino-acid biosynthesis) in Lactococcus cremoris subsp. cremoris MG1363.
